Organism: Intrasporangium oryzae NRRL B-24470. Proteins placed by automatic annotation (unreviewed entries).

Other members. Genes: lspA (N865_11005, W9G4U3)

Pathway: lipoprotein biosynthesis (signal peptide cleavage) (protein modification) in Intrasporangium oryzae NRRL B-24470.
